Organism: Allium sativum
Source: MapMan bin assignment (PLAZA 5.0)

Genes assigned to this bin (3):
- Asa1G04588
- Asa1G04929
- Asa7G05654

MapMan bin: Carbohydrate metabolism > nucleotide sugar biosynthesis > UDP-N-acetylglucosamine biosynthesis > salvage biosynthesis > N-acetylglucosamine kinase
Identifier: 3.13.9.2.1
Parent bin: Carbohydrate metabolism > nucleotide sugar biosynthesis > UDP-N-acetylglucosamine biosynthesis > salvage biosynthesis
